Pathway: Selenocompound metabolism - Lysinibacillus varians
KEGG pathway lgy00450
Organism: Lysinibacillus varians (Prokaryotes > Bacteria > Bacilli > Lysinibacillus)
Genes are placed on KEGG's reference pathway by orthology. The organism may not use every step.
Class: Metabolism > Metabolism of other amino acids

Reactions
  L-Selenocysteine => L-Alanine + Hydrogen selenide. L-Selenocysteine + Reduced acceptor <=> Hydrogen selenide + L-Alanine + Acceptor (R03599, EC 4.4.1.16). Catalysed by cysteine desulfurase / selenocysteine lyase: T479_18725.
  Selenate => Adenylyl selenate. ATP + Selenate <=> Diphosphate + Adenylyl selenate (R04929, EC 2.7.7.4). Catalysed by sulfate adenylyltransferase: sat (T479_18480).
  L-Selenocysteine => L-Selenocystathionine. O-Phosphorylhomoserine + L-Selenocysteine <=> L-Selenocystathionine + Orthophosphate (R04944, EC 2.5.1.48). Catalysed by cystathionine gamma-synthase: T479_13720.
  L-Selenocystathionine => Selenohomocysteine. L-Selenocystathionine + H2O <=> Selenohomocysteine + Ammonia + Pyruvate (R04941, EC 4.4.1.13). Catalysed by cysteine-S-conjugate beta-lyase: T479_13725; cysteine-S-conjugate beta-lyase: T479_18415.
  Selenohomocysteine => L-Selenomethionine. Selenohomocysteine + 5-Methyltetrahydropteroyltri-L-glutamate <=> L-Selenomethionine + Tetrahydropteroyltri-L-glutamate (R09365, EC 2.1.1.13, 2.1.1.14). Catalysed by 5-methyltetrahydrofolate--homocysteine methyltransferase: T479_21090; 5-methyltetrahydropteroyltriglutamate--homocysteine methyltransferase: T479_09420; methionine synthase / methylenetetrahydrofolate reductase (NADH): T479_21095.
  L-Selenomethionine => Selenomethionyl-tRNA(Met). ATP + L-Selenomethionine + tRNA(Met) <=> AMP + Diphosphate + Selenomethionyl-tRNA(Met) (R04773, EC 6.1.1.10). Catalysed by methionyl-tRNA synthetase: T479_00285, T479_22050.
  L-Selenocysteine => L-Selenocystathionine. O-Succinyl-L-homoserine + L-Selenocysteine <=> L-Selenocystathionine + Succinate (R04946, EC 2.5.1.48). Catalysed by cystathionine gamma-synthase: T479_13720.
  Selenite => Hydrogen selenide. Hydrogen selenide + 3 NADP+ + 3 H2O <=> Selenite + 3 NADPH + 5 H+ (R03596, EC 1.8.1.9). Catalysed by thioredoxin reductase (NADPH): T479_19350.
  Methylselenic acid => Methaneselenol. 2 NADPH + 2 H+ + Methylselenic acid <=> 2 NADP+ + 2 H2O + Methaneselenol (R09372, EC 1.8.1.9). Catalysed by thioredoxin reductase (NADPH): T479_19350.
